Organism: Brassica napus
Source: MapMan bin assignment (PLAZA 5.0)

Genes assigned to this bin (9):
A01p15250, A07p30770, A07p37660, A09p41880, C01p19180, C05p21970, C06p35670, C06p45390, C06p45430

MapMan bin: Cytoskeleton organisation > nuclear dynamics > nuclear shape determination > regulatory factor (SUN3/4/5)
Identifier: 20.4.3.4
Parent bin: Cytoskeleton organisation > nuclear dynamics > nuclear shape determination
